Organism: Candidatus Nesciobacter abundans. Proteins placed by automatic annotation (unreviewed entries).

Sub-pathway: DL-2,6-diaminopimelate from LL-2,6-diaminopimelate
Step 1 of 1: diaminopimelate epimerase (EC 5.1.1.7). Genes: FZC36_00045 (A0A5C0UGA0)
  (2S,6S)-2,6-diaminopimelate = meso-2,6-diaminopimelate [RHEA:15393]

Pathway: L-lysine biosynthesis via DAP pathway (amino-acid biosynthesis) in Candidatus Nesciobacter abundans.
